Organism: Apibacter raozihei HY041, genome GCF_004014855.1 (Bacteroidota); 9 of 9 orthologous groups of one pathway present.

- LpxA, Acyl-[acyl carrier protein]--UDP-N-acetylglucosamine O-acyltransferase (COG1043; EC 2.3.1.129): EOV51_RS10675 (WP_128152516.1, 264 aa)
  a (3R)-hydroxyacyl-[ACP] + UDP-N-acetyl-alpha-D-glucosamine = a UDP-3-O-[(3R)-3-hydroxyacyl]-N-acetyl-alpha-D-glucosamine + holo-[ACP]
- LpxC, UDP-3-O-acyl-N-acetylglucosamine deacetylase (COG0774; EC 3.5.1.108): EOV51_RS10670 (WP_128152515.1, 464 aa)
  a UDP-3-O-[(3R)-3-hydroxyacyl]-N-acetyl-alpha-D-glucosamine + H2O = a UDP-3-O-[(3R)-3-hydroxyacyl]-alpha-D-glucosamine + acetate
- LpxD, UDP-3-O-[3-hydroxymyristoyl] glucosamine N-acyltransferase (COG1044; EC 2.3.1.191): EOV51_RS10665 (WP_128152514.1, 346 aa), EOV51_RS10685 (WP_128152518.1, 303 aa), EOV51_RS12415 (WP_128152848.1, 242 aa)
  a UDP-3-O-[(3R)-3-hydroxyacyl]-alpha-D-glucosamine + a (3R)-hydroxyacyl-[ACP] = a UDP-2-N,3-O-bis[(3R)-3-hydroxyacyl]-alpha-D-glucosamine + holo-[ACP] + H(+)
- LpxB, Lipid A disaccharide synthetase (COG0763; EC 2.4.1.182): EOV51_RS04585 (WP_128150316.1, 371 aa)
  a lipid X + a UDP-2-N,3-O-bis[(3R)-3-hydroxyacyl]-alpha-D-glucosamine = a lipid A disaccharide + UDP + H(+)
- LpxK, Tetraacyldisaccharide-1-P 4'-kinase (Lipid A 4'-kinase) (COG1663; EC 2.7.1.130): EOV51_RS12905 (WP_228427633.1, 343 aa)
  a lipid A disaccharide + ATP = a lipid IVA + ADP + H(+)
- KdsA, 3-deoxy-D-manno-octulosonic acid (KDO) 8-phosphate synthase (COG2877; EC 2.5.1.55): EOV51_RS10795 (WP_128152537.1, 272 aa)
  D-arabinose 5-phosphate + phosphoenolpyruvate + H2O = 3-deoxy-alpha-D-manno-2-octulosonate-8-phosphate + phosphate
- KdsB, CMP-2-keto-3-deoxyoctulosonic acid synthetase (COG1212; EC 2.7.7.38): EOV51_RS05115 (WP_128150516.1, 249 aa)
  3-deoxy-alpha-D-manno-oct-2-ulosonate + CTP = CMP-3-deoxy-beta-D-manno-octulosonate + diphosphate
- KdtA, 3-deoxy-D-manno-octulosonic-acid transferase (COG1519; EC 2.4.99.12;EC 2.4.99.13): EOV51_RS02705 (WP_128149607.1, 416 aa)
  a lipid IVA + CMP-3-deoxy-beta-D-manno-octulosonate = an alpha-Kdo-(2->6)-lipid IVA + CMP + H(+); an alpha-Kdo-(2->6)-lipid IVA + CMP-3-deoxy-beta-D-manno-octulosonate = an alpha-Kdo-(2->4)-alpha-Kdo-(2->6)-lipid IVA + CMP + H(+)
- LpxP, Palmitoleoyl-ACP: Kdo2-lipid-IV acyltransferase (COG1560; EC 2.3.1.242): EOV51_RS01250 (WP_128149046.1, 287 aa), EOV51_RS03310 (WP_128149838.1, 315 aa)
  (9Z)-hexadecenoyl-[ACP] + alpha-Kdo-(2->4)-alpha-Kdo-(2->6)-lipid IVA (E. coli) = (9Z)-hexadecenoyl-(Kdo)2-lipid IVA (E. coli) + holo-[ACP]

Pathway or system: Lipid A biosynthesis.
